# Nif3l1
Organism: Rattus norvegicus (translated from human by orthology)
Evidence: text mining, prediction, high-throughput screens or automatic expansion of pathway diagrams; not curated as such by hand
Identifier: Q4V7D6
Protein name: NIF3-like protein 1

Text-mined or predicted regulation:
1. E2f4 regulates transcription of Nif3l1 [HTRIdb, PAZAR, DoRothEA confidence D; PMID 17531812]
2. Transcription factors without a cited paper, each regulates transcription of Nif3l1: A0A8I5ZMQ8, Foxa1, Gata3, Tfap2c [PAZAR, DoRothEA confidence D]; A6JL60 [ENCODE-proximal]; Pou2f1 [RegNetwork, TRED, DoRothEA confidence D]